Organism: Hyphococcus flavus MCCC 1K03223, genome GCF_028748065.1 (Alphaproteobacteria); 10 of 12 orthologous groups of one pathway present.

- MetL1, Aspartate kinase (COG0527; EC 2.7.2.4): PUV54_RS09910 (WP_274492070.1, 484 aa), PUV54_RS11095 (WP_274492305.1, 421 aa)
- Asd, Aspartate-semialdehyde dehydrogenase (COG0136; EC 1.2.1.11): PUV54_RS04465 (WP_274494369.1, 338 aa)
- DapA, 4-hydroxy-tetrahydrodipicolinate synthase (COG0329; EC 4.3.3.7): PUV54_RS09160 (WP_274491920.1, 315 aa), PUV54_RS11195 (WP_274492323.1, 293 aa)
- DapB, 4-hydroxy-tetrahydrodipicolinate reductase (COG0289; EC 1.17.1.8): PUV54_RS05925 (WP_274494674.1, 267 aa)
- DapD, Tetrahydrodipicolinate N-succinyltransferase (COG2171; EC 2.3.1.117): PUV54_RS06555 (WP_274494806.1, 280 aa)
- AbgB, N-acetyldiaminopimelate deacetylase (COG1473; EC 3.5.1.47): PUV54_RS06920 (WP_274494881.1, 437 aa), PUV54_RS09235 (WP_274491935.1, 403 aa), PUV54_RS13005 (WP_274492695.1, 475 aa), PUV54_RS13385 (WP_274492769.1, 461 aa)
- DapF, Diaminopimelate epimerase (COG0253; EC 5.1.1.7): PUV54_RS08625 (WP_274491806.1, 284 aa)
- LysA, Diaminopimelate decarboxylase (COG0019; EC 4.1.1.20): PUV54_RS07630 (WP_274495025.1, 420 aa), PUV54_RS08795 (WP_274491842.1, 405 aa), PUV54_RS09050 (WP_274491897.1, 486 aa)
- LysX, LysW-2-aminoadipate ligase (COG0189; EC 6.3.2.43): PUV54_RS05135 (WP_274494507.1, 282 aa), PUV54_RS06670 (WP_274494831.1, 314 aa), PUV54_RS10855 (WP_274492258.1, 311 aa), PUV54_RS11515 (WP_274492386.1, 301 aa)
- Saccharopine reductase, EC 1.5.1.10 (COG1748): PUV54_RS08805 (WP_274491844.1, 553 aa)
Not found in this genome: ARO8 (COG1167), Lys2b (COG3320)

Pathway or system: Lysine biosynthesis.
